Regulon: Sobic.003G027000 targets
Species: Sorghum bicolor
Database: PlantRegMap
Method: promoter scan with the factor's binding motif, no further support

Genes with the motif in their promoter (1262):
Sobic.007G179800 Sobic.001G073550 Sobic.005G039350 Sobic.005G168900 Sobic.004G349400 Sobic.006G091000 Sobic.005G060100 Sobic.004G227700 Sobic.003G294900 Sobic.003G406300 Sobic.004G059300 Sobic.004G085800 Sobic.004G311300 Sobic.003G368400 Sobic.010G182600 Sobic.002G136700 Sobic.001G388600 Sobic.009G170600 Sobic.005G121700 Sobic.009G192600 Sobic.001G036700 Sobic.003G174850 Sobic.008G085300 Sobic.004G201900 Sobic.003G048700
Sobic.006G270600 Sobic.005G133700 Sobic.008G037700 Sobic.003G031600 Sobic.004G065700 Sobic.010G173400 Sobic.005G030300 Sobic.004G283600 Sobic.007G037700 Sobic.003G402700 Sobic.001G196700 Sobic.007G080500 Sobic.005G019200 Sobic.003G151600 Sobic.002G091600 Sobic.002G272200 Sobic.006G021400 Sobic.002G159000 Sobic.005G178100 Sobic.007G001800 Sobic.007G087800 Sobic.004G334700 Sobic.001G034700 Sobic.008G101850 Sobic.009G104000
Sobic.002G211800 Sobic.004G345001 Sobic.004G266900 Sobic.005G135000 Sobic.004G177900 Sobic.002G033400 Sobic.008G008100 Sobic.002G312900 Sobic.007G060300 Sobic.001G165801 Sobic.010G141700 Sobic.003G443100 Sobic.001G404600 Sobic.008G029600 Sobic.004G149400 Sobic.004G294100 Sobic.002G097000 Sobic.006G102600 Sobic.006G222650 Sobic.010G221600 Sobic.009G194801 Sobic.010G001100 Sobic.003G015900 Sobic.001G478500 Sobic.001G440300
Sobic.001G428600 Sobic.003G430600 Sobic.009G126900 Sobic.003G243900 Sobic.006G047400 Sobic.009G249200 Sobic.001G446000 Sobic.010G157300 Sobic.010G212600 Sobic.002G082100 Sobic.001G085500 Sobic.002G313850 Sobic.005G030200 Sobic.010G076500 Sobic.007G019800 Sobic.005G102000 Sobic.001G237700 Sobic.010G008100 Sobic.009G011500 Sobic.008G159400 Sobic.002G162100 Sobic.001G513650 Sobic.006G027900 Sobic.002G229250 Sobic.006G177500
Sobic.003G070600 Sobic.004G252300 Sobic.007G138501 Sobic.002G187100 Sobic.002G046100 Sobic.010G046900 Sobic.001G179900 Sobic.004G138800 Sobic.003G201500 Sobic.003G365200 Sobic.010G186600 Sobic.004G073700 Sobic.010G094000 Sobic.003G182200 Sobic.001G023800 Sobic.001G493400 Sobic.002G127100 Sobic.002G313500 Sobic.010G094200 Sobic.003G218300 Sobic.008G146501 Sobic.004G011900 Sobic.007G191300 Sobic.001G451150 Sobic.003G221500
Sobic.002G086500 Sobic.002G425900 Sobic.003G219600 Sobic.002G227000 Sobic.003G334900 Sobic.004G002000 Sobic.004G289100 Sobic.008G145900 Sobic.010G157200 Sobic.003G312900 Sobic.003G286600 Sobic.004G348400 Sobic.003G309050 Sobic.010G276500 Sobic.003G173800 Sobic.003G180100 Sobic.004G077300 Sobic.003G002800 Sobic.001G039000 Sobic.009G007700 Sobic.010G229400 Sobic.006G091700 Sobic.002G173800 Sobic.001G313600 Sobic.004G296800
Sobic.006G030001 Sobic.005G111400 Sobic.007G186200 Sobic.002G142132 Sobic.002G182500 Sobic.004G269900 Sobic.003G439600 Sobic.005G095700 Sobic.004G174100 Sobic.007G120401 Sobic.003G313300 Sobic.004G340500 Sobic.005G198100 Sobic.001G109100 Sobic.002G153200 Sobic.003G202300 Sobic.007G048800 Sobic.003G269200 Sobic.007G092450 Sobic.003G376200 Sobic.003G301800 Sobic.003G197400 Sobic.003G124750 Sobic.001G200200 Sobic.002G430100
Sobic.003G162100 Sobic.003G087000 Sobic.009G249700 Sobic.006G032100 Sobic.007G162500 Sobic.001G441200 Sobic.009G166200 Sobic.005G023800 Sobic.009G044200 Sobic.001G297400 Sobic.009G063500 Sobic.002G388500 Sobic.006G034100 Sobic.009G004950 Sobic.004G228100 Sobic.004G139201 Sobic.003G078900 Sobic.010G028950 Sobic.009G096700 Sobic.001G103900 Sobic.002G157100 Sobic.006G277800 Sobic.006G179400 Sobic.008G106301 Sobic.001G072300
Sobic.007G006400 Sobic.002G306500 Sobic.004G210300 Sobic.001G019700 Sobic.007G123350 Sobic.001G432400 Sobic.010G085200 Sobic.003G207800 Sobic.001G274100 Sobic.003G164500 Sobic.009G056300 Sobic.003G407900 Sobic.007G214050 Sobic.002G421501 Sobic.002G314800 Sobic.005G058400 Sobic.007G176600 Sobic.008G079700 Sobic.009G028901 Sobic.001G484400 Sobic.003G151000 Sobic.004G324800 Sobic.006G008800 Sobic.003G415400 Sobic.006G092600
Sobic.004G349500 Sobic.008G004300 Sobic.006G210100 Sobic.005G130900 Sobic.002G428100 Sobic.002G063000 Sobic.005G213700 Sobic.006G169950 Sobic.010G061700 Sobic.005G102300 Sobic.003G260000 Sobic.002G287300 Sobic.001G508300 Sobic.007G051600 Sobic.003G379100 Sobic.007G051400 Sobic.007G199300 Sobic.007G056700 Sobic.006G113600 Sobic.001G141600 Sobic.002G244500 Sobic.004G192800 Sobic.001G067000 Sobic.009G260700 Sobic.003G079775
Sobic.001G310100 Sobic.001G466300 Sobic.003G288300 Sobic.009G160600 Sobic.002G431400 Sobic.002G143766 Sobic.004G082900 Sobic.003G006100 Sobic.002G319400 Sobic.002G039400 Sobic.002G157000 Sobic.004G088100 Sobic.004G002100 Sobic.010G146600 Sobic.007G121650 Sobic.002G383100 Sobic.003G114000 Sobic.002G210200 Sobic.005G182000 Sobic.K044414 Sobic.008G080700 Sobic.002G368901 Sobic.001G039750 Sobic.010G103900 Sobic.009G134500
Sobic.001G130400 Sobic.003G202400 Sobic.003G045900 Sobic.007G091301 Sobic.007G043600 Sobic.006G195500 Sobic.010G188100 Sobic.002G092500 Sobic.009G084600 Sobic.006G003700 Sobic.004G263600 Sobic.001G288400 Sobic.003G361300 Sobic.008G054700 Sobic.003G264800 Sobic.003G173600 Sobic.009G181000 Sobic.008G149450 Sobic.001G058900 Sobic.006G206200 Sobic.008G015500 Sobic.002G039700 Sobic.001G168100 Sobic.003G160433 Sobic.002G312100
Sobic.004G053500 Sobic.004G146400 Sobic.002G368700 Sobic.008G147900 Sobic.010G224800 Sobic.001G440000 Sobic.002G426900 Sobic.004G257800 Sobic.004G320401 Sobic.002G098050 Sobic.002G002700 Sobic.004G311200 Sobic.002G347200 Sobic.010G235200 Sobic.001G426400 Sobic.008G142450 Sobic.002G268400 Sobic.004G029800 Sobic.001G021000 Sobic.004G239800 Sobic.001G390000 Sobic.003G021600 Sobic.001G358000 Sobic.009G047400 Sobic.003G175350
Sobic.002G252000 Sobic.007G019700 Sobic.001G506600 Sobic.001G107300 Sobic.010G235500 Sobic.002G242700 Sobic.002G293900 Sobic.006G219250 Sobic.005G159100 Sobic.003G084900 Sobic.002G383300 Sobic.002G140700 Sobic.001G416600 Sobic.005G092100 Sobic.002G379750 Sobic.002G356400 Sobic.K002100 Sobic.002G264100 Sobic.002G337300 Sobic.010G174400 Sobic.003G329600 Sobic.002G346600 Sobic.004G292866 Sobic.009G118600 Sobic.010G080200
Sobic.006G278700 Sobic.005G025300 Sobic.006G218800 Sobic.004G014600 Sobic.007G026500 Sobic.001G177700 Sobic.010G046801 Sobic.007G043100 Sobic.008G187300 Sobic.004G119200 Sobic.010G267650 Sobic.006G247300 Sobic.007G169000 Sobic.004G029100 Sobic.009G095480 Sobic.002G412200 Sobic.010G180100 Sobic.004G114000 Sobic.005G093700 Sobic.006G032900 Sobic.009G101000 Sobic.001G454800 Sobic.003G222000 Sobic.008G022800 Sobic.010G203150
Sobic.001G544500 Sobic.007G020800 Sobic.002G200000 Sobic.006G078350 Sobic.001G488950 Sobic.001G012100 Sobic.007G082000 Sobic.005G105600 Sobic.002G306600 Sobic.009G179950 Sobic.007G204200 Sobic.009G232700 Sobic.007G215900 Sobic.004G321200 Sobic.005G226700 Sobic.002G171001 Sobic.003G017601 Sobic.003G183300 Sobic.003G088700 Sobic.007G044500 Sobic.002G272100 Sobic.008G146900 Sobic.006G137700 Sobic.003G286500 Sobic.002G160200
Sobic.005G230400 Sobic.001G538100 Sobic.002G231500 Sobic.009G147700 Sobic.006G182900 Sobic.005G017900 Sobic.003G070800 Sobic.002G017900 Sobic.010G064000 Sobic.004G080600 Sobic.006G217300 Sobic.010G276850 Sobic.001G169000 Sobic.004G228000 Sobic.002G022000 Sobic.004G180600 Sobic.006G235200 Sobic.008G051100 Sobic.008G168200 Sobic.009G111050 Sobic.002G074700 Sobic.003G044900 Sobic.006G115800 Sobic.005G156201 Sobic.002G163700
Sobic.001G069100 Sobic.003G277100 Sobic.010G070100 Sobic.009G070100 Sobic.001G421900 Sobic.002G005500 Sobic.007G224100 Sobic.001G212600 Sobic.009G257000 Sobic.006G041800 Sobic.001G358432 Sobic.002G047400 Sobic.002G340000 Sobic.004G093900 Sobic.008G101350 Sobic.003G365100 Sobic.002G024400 Sobic.005G001800 Sobic.010G276400 Sobic.009G155700 Sobic.008G096401 Sobic.001G050800 Sobic.002G156800 Sobic.005G054300 Sobic.002G213200
Sobic.005G041000 Sobic.001G033200 Sobic.006G203600 Sobic.004G233800 Sobic.008G101200 Sobic.001G385500 Sobic.010G247100 Sobic.008G081800 Sobic.005G001700 Sobic.009G256100 Sobic.004G027000 Sobic.010G100300 Sobic.008G051500 Sobic.010G173800 Sobic.003G386300 Sobic.001G198200 Sobic.010G041700 Sobic.006G059100 Sobic.001G378600 Sobic.004G235700 Sobic.004G118700 Sobic.007G139100 Sobic.008G169000 Sobic.004G035700 Sobic.003G015950
Sobic.004G040300 Sobic.001G142100 Sobic.007G041900 Sobic.010G149900 Sobic.002G205800 Sobic.001G340000 Sobic.003G210000 Sobic.001G296400 Sobic.002G190400 Sobic.003G249900 Sobic.010G138000 Sobic.008G192800 Sobic.008G098700 Sobic.003G228400 Sobic.010G057300 Sobic.004G096300 Sobic.006G203900 Sobic.010G028100 Sobic.005G064000 Sobic.003G176600 Sobic.003G243600 Sobic.003G097000 Sobic.007G077532 Sobic.010G086300 Sobic.006G001100
Sobic.004G262500 Sobic.004G003900 Sobic.001G494700 Sobic.010G195200 Sobic.001G261412 Sobic.009G190700 Sobic.001G210101 Sobic.007G008600 Sobic.007G118500 Sobic.001G242700 Sobic.002G418600 Sobic.008G091400 Sobic.007G045700 Sobic.001G123700 Sobic.010G203200 Sobic.003G303000 Sobic.007G021700 Sobic.003G277400 Sobic.004G078000 Sobic.010G014100 Sobic.007G124800 Sobic.003G037300 Sobic.009G106500 Sobic.001G071700 Sobic.004G123400
Sobic.002G131600 Sobic.005G093500 Sobic.003G239800 Sobic.001G459600 Sobic.002G380800 Sobic.006G061800 Sobic.001G324400 Sobic.001G207100 Sobic.005G229600 Sobic.002G277100 Sobic.006G026400 Sobic.002G170820 Sobic.001G426300 Sobic.005G091400 Sobic.001G029500 Sobic.006G058300 Sobic.006G089601 Sobic.010G209600 Sobic.001G110150 Sobic.004G055400 Sobic.008G031200 Sobic.007G018900 Sobic.003G351000 Sobic.010G026100 Sobic.003G230400
Sobic.004G053800 Sobic.003G103200 Sobic.006G016800 Sobic.002G429300 Sobic.008G091557 Sobic.010G054150 Sobic.001G263100 Sobic.005G110553 Sobic.010G217700 Sobic.006G203700 Sobic.002G050600 Sobic.001G343832 Sobic.010G147700 Sobic.001G298200 Sobic.010G123700 Sobic.005G102500 Sobic.004G032400 Sobic.001G324900 Sobic.007G014800 Sobic.010G231900 Sobic.009G166000 Sobic.009G152800 Sobic.003G245700 Sobic.006G168800 Sobic.008G150700
Sobic.002G289350 Sobic.002G108200 Sobic.001G033100 Sobic.010G166000 Sobic.006G011900 Sobic.006G124300 Sobic.008G006200 Sobic.008G036000 Sobic.008G088806 Sobic.006G122900 Sobic.002G158900 Sobic.003G062300 Sobic.010G020000 Sobic.008G027000 Sobic.004G184800 Sobic.002G042700 Sobic.002G057900 Sobic.K028900 Sobic.004G188800 Sobic.005G141100 Sobic.002G366000 Sobic.009G022900 Sobic.002G009401 Sobic.003G276500 Sobic.002G311350
Sobic.007G190100 Sobic.003G152800 Sobic.006G089101 Sobic.005G077700 Sobic.001G271801 Sobic.006G270200 Sobic.010G277800 Sobic.002G078400 Sobic.002G047900 Sobic.001G088400 Sobic.009G168700 Sobic.008G005200 Sobic.001G249200 Sobic.003G162000 Sobic.010G042800 Sobic.001G397800 Sobic.001G498033 Sobic.003G187800 Sobic.008G075100 Sobic.006G280100 Sobic.002G246600 Sobic.010G097500 Sobic.002G102300 Sobic.009G115950 Sobic.001G141400
Sobic.007G092200 Sobic.005G117500 Sobic.010G031500 Sobic.006G199700 Sobic.003G419400 Sobic.006G138300 Sobic.007G212200 Sobic.002G261400 Sobic.001G236700 Sobic.006G257900 Sobic.002G054600 Sobic.005G014800 Sobic.005G034600 Sobic.009G024800 Sobic.002G165800 Sobic.005G023000 Sobic.001G372100 Sobic.001G384200 Sobic.002G105300 Sobic.001G095366 Sobic.002G354400 Sobic.003G113900 Sobic.001G129200 Sobic.008G160500 Sobic.005G145400
Sobic.005G110532 Sobic.006G256900 Sobic.001G531600 Sobic.010G247400 Sobic.001G256200 Sobic.004G045300 Sobic.007G165900 Sobic.007G063200 Sobic.004G323200 Sobic.004G208400 Sobic.005G038600 Sobic.007G049400 Sobic.004G108300 Sobic.010G090850 Sobic.005G212100 Sobic.007G032900 Sobic.007G162300 Sobic.008G118200 Sobic.005G157200 Sobic.008G065600 Sobic.003G128575 Sobic.001G270301 Sobic.007G092400 Sobic.001G499000 Sobic.001G487900
Sobic.003G195300 Sobic.004G060900 Sobic.006G127400 Sobic.010G141400 Sobic.007G004500 Sobic.009G014100 Sobic.001G345100 Sobic.006G021200 Sobic.001G183100 Sobic.006G069400 Sobic.001G340200 Sobic.004G070600 Sobic.006G060800 Sobic.009G198100 Sobic.003G043150 Sobic.003G018400 Sobic.008G058600 Sobic.007G003200 Sobic.008G084100 Sobic.003G089400 Sobic.001G313700 Sobic.008G002000 Sobic.001G070900 Sobic.001G114000 Sobic.004G321000
Sobic.010G023000 Sobic.002G183400 Sobic.006G041866 Sobic.008G006800 Sobic.004G146600 Sobic.001G069700 Sobic.006G150200 Sobic.004G032900 Sobic.008G140700 Sobic.005G150700 Sobic.001G291400 Sobic.001G224400 Sobic.010G117000 Sobic.004G080700 Sobic.009G204000 Sobic.009G073800 Sobic.001G257600 Sobic.001G427900 Sobic.005G101000 Sobic.001G169950 Sobic.005G101100 Sobic.010G250000 Sobic.008G141833 Sobic.002G388000 Sobic.005G179100
Sobic.001G253501 Sobic.001G146500 Sobic.005G046700 Sobic.007G067350 Sobic.008G106550 Sobic.010G009700 Sobic.004G319600 Sobic.007G070200 Sobic.001G027600 Sobic.007G027000 Sobic.004G087700 Sobic.010G009800 Sobic.004G334000 Sobic.009G079400 Sobic.004G028400 Sobic.006G077000 Sobic.001G281201 Sobic.002G063800 Sobic.005G019600 Sobic.004G343100 Sobic.003G041500 Sobic.003G194600 Sobic.001G477800 Sobic.002G021500 Sobic.001G240300
Sobic.005G094600 Sobic.002G427100 Sobic.003G124000 Sobic.001G469150 Sobic.003G191700 Sobic.002G421350 Sobic.002G408100 Sobic.010G096200 Sobic.004G130500 Sobic.007G172200 Sobic.003G159450 Sobic.009G256400 Sobic.003G326100 Sobic.003G345500 Sobic.004G070700 Sobic.010G141500 Sobic.007G180000 Sobic.003G086000 Sobic.002G245000 Sobic.006G133800 Sobic.004G185800 Sobic.002G152900 Sobic.003G040200 Sobic.006G191800 Sobic.004G114100
Sobic.004G197300 Sobic.009G029900 Sobic.009G048400 Sobic.002G143500 Sobic.002G374400 Sobic.001G160900 Sobic.001G219200 Sobic.006G152200 Sobic.001G406400 Sobic.004G309200 Sobic.008G123600 Sobic.001G075600 Sobic.007G210000 Sobic.005G220000 Sobic.009G123300 Sobic.009G221400 Sobic.007G099900 Sobic.001G106550 Sobic.002G430900 Sobic.006G182100 Sobic.010G164900 Sobic.010G027900 Sobic.009G120100 Sobic.005G216833 Sobic.009G117200
Sobic.010G244900 Sobic.010G079600 Sobic.009G050200 Sobic.010G227400 Sobic.010G075600 Sobic.007G205000 Sobic.006G007600 Sobic.003G436750 Sobic.010G263600 Sobic.005G160100 Sobic.005G217200 Sobic.001G105900 Sobic.010G160600 Sobic.005G106900 Sobic.002G107700 Sobic.007G202480 Sobic.001G002000 Sobic.001G223000 Sobic.008G096150 Sobic.003G416900 Sobic.005G040900 Sobic.009G006100 Sobic.004G024000 Sobic.003G187000 Sobic.003G262400
Sobic.005G198800 Sobic.007G096800 Sobic.003G389700 Sobic.001G304700 Sobic.007G225800 Sobic.007G056100 Sobic.001G430400 Sobic.005G107250 Sobic.006G075100 Sobic.003G134100 Sobic.006G147101 Sobic.005G104600 Sobic.005G062700 Sobic.007G087000 Sobic.008G076500 Sobic.005G090200 Sobic.003G422100 Sobic.005G039200 Sobic.003G064500 Sobic.010G135700 Sobic.003G064700 Sobic.001G053500 Sobic.006G071628 Sobic.004G010800 Sobic.002G313300
Sobic.006G064000 Sobic.004G358600 Sobic.010G174100 Sobic.010G028300 Sobic.003G002700 Sobic.009G225700 Sobic.004G152700 Sobic.001G336050 Sobic.008G131800 Sobic.002G004800 Sobic.003G057050 Sobic.010G030800 Sobic.009G244100 Sobic.010G039800 Sobic.002G009800 Sobic.002G197000 Sobic.006G011000 Sobic.001G009900 Sobic.008G118700 Sobic.006G129100 Sobic.003G100700 Sobic.008G188600 Sobic.001G179400 Sobic.004G235750 Sobic.001G443700
Sobic.009G243600 Sobic.002G376100 Sobic.001G498200 Sobic.004G277501 Sobic.003G321800 Sobic.002G422100 Sobic.009G237000 Sobic.003G161800 Sobic.002G383000 Sobic.005G139500 Sobic.002G290100 Sobic.002G407100 Sobic.010G184000 Sobic.008G093000 Sobic.010G048400 Sobic.001G157000 Sobic.002G091900 Sobic.006G193100 Sobic.008G147700 Sobic.001G231400 Sobic.009G057900 Sobic.002G309200 Sobic.003G294800 Sobic.009G206400 Sobic.003G287450
Sobic.004G020000 Sobic.001G137600 Sobic.005G180900 Sobic.001G186100 Sobic.003G121800 Sobic.001G119900 Sobic.002G106900 Sobic.009G151400 Sobic.004G040350 Sobic.001G490900 Sobic.009G228700 Sobic.002G168400 Sobic.002G141900 Sobic.006G001800 Sobic.004G331800 Sobic.005G104700 Sobic.009G002700 Sobic.002G057400 Sobic.003G258000 Sobic.007G051000 Sobic.004G085900 Sobic.007G141650 Sobic.006G044400 Sobic.010G045500 Sobic.005G149500
Sobic.001G344450 Sobic.002G247600 Sobic.002G366600 Sobic.010G130300 Sobic.007G120700 Sobic.002G202300 Sobic.005G089200 Sobic.007G198700 Sobic.007G057800 Sobic.001G035400 Sobic.002G255400 Sobic.002G392600 Sobic.004G350100 Sobic.009G115700 Sobic.010G075900 Sobic.002G384400 Sobic.005G183200 Sobic.007G005900 Sobic.006G106600 Sobic.001G432700 Sobic.004G331600 Sobic.006G012100 Sobic.003G055800 Sobic.003G445800 Sobic.003G129200
Sobic.008G161700 Sobic.009G022100 Sobic.002G179900 Sobic.009G012800 Sobic.006G234466 Sobic.002G249000 Sobic.001G193200 Sobic.010G216901 Sobic.006G077100 Sobic.005G019250 Sobic.005G065400 Sobic.006G157700 Sobic.003G407100 Sobic.002G071850 Sobic.005G207800 Sobic.009G057400 Sobic.010G169500 Sobic.003G045000 Sobic.003G095000 Sobic.010G191400 Sobic.007G007700 Sobic.003G167850 Sobic.010G152200 Sobic.008G066600 Sobic.003G387200
Sobic.003G141600 Sobic.006G155100 Sobic.010G055300 Sobic.004G071500 Sobic.008G015800 Sobic.001G118300 Sobic.004G306700 Sobic.003G375600 Sobic.004G349900 Sobic.006G183800 Sobic.005G116100 Sobic.006G088000 Sobic.002G411400 Sobic.006G178800 Sobic.003G347560 Sobic.008G067800 Sobic.002G161100 Sobic.001G457500 Sobic.010G197500 Sobic.001G197000 Sobic.001G212800 Sobic.003G079725 Sobic.007G075900 Sobic.005G087900 Sobic.002G344100
Sobic.001G035450 Sobic.005G230500 Sobic.006G001700 Sobic.001G342400 Sobic.003G420700 Sobic.001G427500 Sobic.001G505900 Sobic.010G091333 Sobic.005G171900 Sobic.010G257100 Sobic.005G193900 Sobic.002G144732 Sobic.003G280800 Sobic.003G197500 Sobic.007G125900 Sobic.004G095800 Sobic.010G258000 Sobic.001G196950 Sobic.003G270650 Sobic.009G182700 Sobic.007G100100 Sobic.008G015400 Sobic.001G039300 Sobic.003G203833 Sobic.008G180600
Sobic.003G221600 Sobic.002G350300 Sobic.004G075351 Sobic.005G166366 Sobic.004G318400 Sobic.008G183200 Sobic.001G305600 Sobic.002G325600 Sobic.002G170200 Sobic.005G216300 Sobic.001G260500 Sobic.002G323800 Sobic.004G240600 Sobic.004G060700 Sobic.005G085500 Sobic.004G239100 Sobic.008G170400 Sobic.001G082300 Sobic.007G054700 Sobic.010G156700 Sobic.005G133600 Sobic.007G018601 Sobic.001G210200 Sobic.007G054300 Sobic.008G085400
Sobic.003G029700 Sobic.006G226200 Sobic.005G087400 Sobic.008G177750 Sobic.006G024500 Sobic.008G090300 Sobic.008G033600 Sobic.001G010100 Sobic.009G021500 Sobic.001G363000 Sobic.004G067100 Sobic.010G105600 Sobic.006G251600 Sobic.004G318900 Sobic.009G155600 Sobic.004G013500 Sobic.009G218800 Sobic.004G022366 Sobic.004G115600 Sobic.002G311300 Sobic.002G415300 Sobic.005G014400 Sobic.001G534900 Sobic.003G381900 Sobic.008G044100
Sobic.001G254150 Sobic.002G050900 Sobic.003G403000 Sobic.009G160100 Sobic.004G350800 Sobic.009G205100 Sobic.001G005200 Sobic.001G089600 Sobic.002G029300 Sobic.005G168000 Sobic.003G145800 Sobic.001G173600 Sobic.002G142066 Sobic.004G074900 Sobic.004G250800 Sobic.004G334300 Sobic.009G197800 Sobic.006G142100 Sobic.010G249200 Sobic.001G159300 Sobic.001G406700 Sobic.002G162200 Sobic.002G415400 Sobic.007G220000 Sobic.006G216600
Sobic.008G154500 Sobic.007G035200 Sobic.006G178700 Sobic.002G041400 Sobic.005G180800 Sobic.003G269500 Sobic.003G223000 Sobic.006G257001 Sobic.008G181050 Sobic.008G047200 Sobic.004G305800 Sobic.002G249900 Sobic.005G146800 Sobic.010G010700 Sobic.006G242900 Sobic.010G211100 Sobic.006G215000 Sobic.004G160750 Sobic.010G140600 Sobic.002G217133 Sobic.001G034200 Sobic.002G252300 Sobic.002G418400 Sobic.004G244900 Sobic.003G294000
Sobic.002G179800 Sobic.001G277300 Sobic.002G236800 Sobic.003G252700 Sobic.001G056900 Sobic.001G256400 Sobic.005G208600 Sobic.004G187300 Sobic.004G282933 Sobic.002G189350 Sobic.004G283500 Sobic.009G253900 Sobic.004G227400 Sobic.001G153000 Sobic.001G141366 Sobic.009G114700 Sobic.003G185250 Sobic.004G308200 Sobic.005G110200 Sobic.006G112500 Sobic.001G222100 Sobic.006G261200 Sobic.001G387000 Sobic.002G031400 Sobic.002G272000
Sobic.006G194500 Sobic.006G187800 Sobic.001G041600 Sobic.003G252300 Sobic.007G184700 Sobic.002G082800 Sobic.009G227000 Sobic.001G287600 Sobic.008G188400 Sobic.001G125500 Sobic.002G349800 Sobic.003G027350 Sobic.006G126900 Sobic.003G187500 Sobic.004G208000 Sobic.008G050500 Sobic.007G075400 Sobic.007G209600 Sobic.007G049000 Sobic.009G206250 Sobic.008G163200 Sobic.004G321900 Sobic.007G021900 Sobic.008G047900 Sobic.003G390600
Sobic.004G252500 Sobic.007G003400 Sobic.009G233200 Sobic.008G013600 Sobic.005G210200 Sobic.003G216800 Sobic.003G116900 Sobic.003G393800 Sobic.001G264700 Sobic.001G483300 Sobic.002G259532 Sobic.003G001901 Sobic.001G209900 Sobic.003G180300 Sobic.003G221900 Sobic.001G513000 Sobic.010G122800 Sobic.010G242500 Sobic.009G226300 Sobic.008G097100 Sobic.002G423500 Sobic.007G041800 Sobic.002G209100 Sobic.003G307500 Sobic.005G093800
Sobic.004G351300 Sobic.003G141800 Sobic.004G117950 Sobic.003G091001 Sobic.004G331000 Sobic.008G116000 Sobic.010G045700 Sobic.009G146100 Sobic.010G043300 Sobic.003G389150 Sobic.002G274100 Sobic.004G136600 Sobic.003G091500 Sobic.007G070300 Sobic.005G143000 Sobic.009G187600 Sobic.003G277300 Sobic.008G167600 Sobic.002G190200 Sobic.005G100700 Sobic.004G230700 Sobic.009G259400 Sobic.004G027200 Sobic.001G073600 Sobic.004G289000
Sobic.010G277200 Sobic.003G010800 Sobic.001G257650 Sobic.003G318700 Sobic.002G248100 Sobic.005G224200 Sobic.009G162900 Sobic.008G065400 Sobic.001G351600 Sobic.002G273100 Sobic.006G174500 Sobic.007G110200 Sobic.006G154000 Sobic.003G367800 Sobic.005G191700 Sobic.007G216500 Sobic.006G139501 Sobic.005G101200 Sobic.001G036300 Sobic.006G276100 Sobic.001G166000 Sobic.002G057200 Sobic.003G185400 Sobic.005G183450 Sobic.003G278400
Sobic.006G052400 Sobic.001G081450 Sobic.007G065900 Sobic.007G116200 Sobic.002G411900 Sobic.004G143400 Sobic.003G213400 Sobic.009G099450 Sobic.002G125900 Sobic.010G133566 Sobic.001G354400 Sobic.006G088820
